L-isoleucine biosynthesis in Phytoactinopolyspora halotolerans

Class: Amino-acid biosynthesis. Proteins placed by automatic annotation (unreviewed entries).

Sub-pathway: 2-oxobutanoate from pyruvate
Step 1 of 3: (R)-citramalate synthase (EC 2.3.3.21). Genes: G1H10_30610 (A0A6L9SHC3)
  pyruvate + acetyl-CoA + H2O = (3R)-citramalate + CoA + H(+) [RHEA:19045]

Sub-pathway: L-isoleucine from 2-oxobutanoate
Step 1 of 4: acetolactate synthase (EC 2.2.1.6). Genes: ilvN (G1H10_11120, A0A6L9S6L3), G1H10_11115 (A0A6L9S868)
  2 pyruvate + H(+) = (2S)-2-acetolactate + CO2 [RHEA:25249]
Step 2 of 4: ketol-acid reductoisomerase (NADP(+)) (EC 1.1.1.86); ketol-acid reductoisomerase [NAD(P)(+)] (EC 1.1.1.383). Genes: ilvC (G1H10_11125, A0A6L9S9T5)
  (2R)-2,3-dihydroxy-3-methylbutanoate + NADP(+) = (2S)-2-acetolactate + NADPH + H(+) [RHEA:22068]
  (2R,3R)-2,3-dihydroxy-3-methylpentanoate + NADP(+) = (S)-2-ethyl-2-hydroxy-3-oxobutanoate + NADPH + H(+) [RHEA:13493]
Step 3 of 4: dihydroxy-acid dehydratase (EC 4.2.1.9). Genes: ilvD (G1H10_11015, A0A6L9S846), ilvD (G1H10_19110, A0A6L9SAL0)
  (2R)-2,3-dihydroxy-3-methylbutanoate = 3-methyl-2-oxobutanoate + H2O [RHEA:24809]
  (2R,3R)-2,3-dihydroxy-3-methylpentanoate = (S)-3-methyl-2-oxopentanoate + H2O [RHEA:27694]
Step 4 of 4: branched-chain-amino-acid transaminase (EC 2.6.1.42). Genes: G1H10_11425 (A0A6L9S6U2)
  L-valine + 2-oxoglutarate = 3-methyl-2-oxobutanoate + L-glutamate [RHEA:24813]
  L-leucine + 2-oxoglutarate = 4-methyl-2-oxopentanoate + L-glutamate [RHEA:18321]
  L-isoleucine + 2-oxoglutarate = (S)-3-methyl-2-oxopentanoate + L-glutamate [RHEA:24801]
